A KEGG organism pathway
Organism: Prionailurus viverrinus (fishing cat) (Eukaryotes > Animals > Mammals > Carnivora)
Derived from the reference map by orthology, which does not show that the pathway is active here.

Genes:
NEU1 (125166548): sialidase-1 [K01186; EC 3.2.1.18]
MAN2C1 (125168734): alpha-mannosidase [K01191; EC 3.2.1.24]
MANBA (125163595): beta-mannosidase [K01192; EC 3.2.1.25]
GBA1 (125155628): glucosylceramidase [K01201; EC 3.2.1.45]
FUCA2 (125165693): LOW QUALITY PROTEIN: plasma alpha-L-fucosidase [K01206; EC 3.2.1.51]
FUCA1 (125173652): tissue alpha-L-fucosidase [K01206; EC 3.2.1.51]
ENGASE (125152008): mannosyl-glycoprotein endo-beta-N-acetylglucosaminidase [K01227; EC 3.2.1.96]
AGA (125164168): N4-(beta-N-acetylglucosaminyl)-L-asparaginase [K01444; EC 3.5.1.26]
GLB1 (125175468): beta-galactosidase isoform X1 [K12309; EC 3.2.1.23]
MAN2B1 (125157582): lysosomal alpha-mannosidase [K12311; EC 3.2.1.24]
MAN2B2 (125164919): epididymis-specific alpha-mannosidase [K12312; EC 3.2.1.24]
NEU4 (125158939): sialidase-2/3/4 [K12357; EC 3.2.1.18]
NEU2 (125171829): sialidase-2/3/4 [K12357; EC 3.2.1.18]
NEU3 (125177030): sialidase-2/3/4 [K12357; EC 3.2.1.18]
HEXB (125164430): beta-hexosaminidase subunit beta [K12373; EC 3.2.1.52]
HEXA (125167756): beta-hexosaminidase subunit alpha isoform X1 [K12373; EC 3.2.1.52]
HEXD (125151433): hexosaminidase [K14459; EC 3.2.1.52]
GBA2 (125150362): non-lysosomal glucosylceramidase [K17108; EC 3.2.1.45]

This pathway is Other glycan degradation - Prionailurus viverrinus (fishing cat).
KEGG pathway pviv00511
Class: Metabolism > Glycan biosynthesis and metabolism
